Pathway: Protein processing in endoplasmic reticulum - Talaromyces rugulosus
KEGG pathway trg04141
Organism: Talaromyces rugulosus (Eukaryotes > Fungi > Ascomycetes > Eurotiomycetes)
Derived from the reference map by orthology, which does not show that the pathway is active here.
Class: Genetic Information Processing > Folding, sorting and degradation

## Interactions and regulation (reference wiring, genes placed by orthology)
  TRUGW13939_03503 [SEC13]/TRUGW13939_08656 [SEC31] binds TRUGW13939_00404 [SEC23]/TRUGW13939_10554 [SEC24]/TRUGW13939_03604 [SEC24] and TRUGW13939_00457 [SAR1].
  TRUGW13939_01267 [ERO1LB] activates TRUGW13939_01774 [PDIA1] group (TRUGW13939_01774 [PDIA1], TRUGW13939_06071 [PDIA1], TRUGW13939_00417 [PDIA6], TRUGW13939_06405 [PDIA6], TRUGW13939_07783 [EPS1]).
  TRUGW13939_09063 [BCAP31] binds TRUGW13939_08251 [SEC61A]/TRUGW13939_00469 [SEC61B]/TRUGW13939_11069 [SEC61G].
  TRUGW13939_03429 [UBXN1_4]/TRUGW13939_08376 [NSFL1C] binds TRUGW13939_05421 [VCP].
  TRUGW13939_00335 [NPLOC4] binds TRUGW13939_05421 [VCP] and TRUGW13939_07867 [UFD1].
  TRUGW13939_04994 [EIF2AK3] activates TRUGW13939_04090 [EIF2S1] by phosphorylation.

## Genes
  TRUGW13939_08251: uncharacterized protein [K10956]
  TRUGW13939_00469: uncharacterized protein [K09481]
  TRUGW13939_11069: uncharacterized protein [K07342]
  TRUGW13939_07082: uncharacterized protein [K12275]
  TRUGW13939_09043: uncharacterized protein [K09540]
  TRUGW13939_06036: uncharacterized protein [K12666]
  TRUGW13939_00754: uncharacterized protein [K12667]
  TRUGW13939_00565: uncharacterized protein [K12668]
  TRUGW13939_06089: uncharacterized protein [K12669]
  TRUGW13939_10652: uncharacterized protein [K12670]
  TRUGW13939_01125: uncharacterized protein [K07151; EC 2.4.99.18]
  TRUGW13939_04202: uncharacterized protein [K01228; EC 3.2.1.106]
  TRUGW13939_09072: uncharacterized protein [K09486]
  TRUGW13939_11385: uncharacterized protein [K09490; EC 5.6.1.10]
  TRUGW13939_05826: uncharacterized protein [K09490; EC 5.6.1.10]
  TRUGW13939_11587: uncharacterized protein [K09523]
  TRUGW13939_06204: uncharacterized protein [K14002]
  TRUGW13939_08422: uncharacterized protein [K05546; EC 3.2.1.207]
  TRUGW13939_09588: uncharacterized protein [K08288]
  TRUGW13939_02680: uncharacterized protein [K08054]
  TRUGW13939_08119: uncharacterized protein [K01230; EC 3.2.1.113]
  TRUGW13939_09282: uncharacterized protein [K01230; EC 3.2.1.113]
  TRUGW13939_10287: uncharacterized protein [K01230; EC 3.2.1.113]
  TRUGW13939_10741: uncharacterized protein [K01230; EC 3.2.1.113]
  TRUGW13939_11151: uncharacterized protein [K01230; EC 3.2.1.113]
  TRUGW13939_11401: uncharacterized protein [K01230; EC 3.2.1.113]
  TRUGW13939_09818: uncharacterized protein [K23741; EC 3.2.1.209]
  TRUGW13939_07033: uncharacterized protein [K10082]
  TRUGW13939_05012: uncharacterized protein [K10080]
  TRUGW13939_00457: uncharacterized protein [K07953; EC 3.6.5.-]
  TRUGW13939_03503: uncharacterized protein [K14004]
  TRUGW13939_08656: uncharacterized protein [K14005]
  TRUGW13939_00404: uncharacterized protein [K14006]
  TRUGW13939_10554: uncharacterized protein [K14007]
  TRUGW13939_03604: uncharacterized protein [K14007]
  TRUGW13939_03644: uncharacterized protein [K11718; EC 2.4.1.-]
  TRUGW13939_01774: uncharacterized protein [K09580; EC 5.3.4.1]
  TRUGW13939_06071: uncharacterized protein [K09580; EC 5.3.4.1]
  TRUGW13939_00417: uncharacterized protein [K09584; EC 5.3.4.1]
  TRUGW13939_06405: uncharacterized protein [K09584; EC 5.3.4.1]
  TRUGW13939_07783: uncharacterized protein [K13996; EC 5.3.4.1]
  TRUGW13939_01267: uncharacterized protein [K10976; EC 1.8.4.-]
  TRUGW13939_01134: uncharacterized protein [K10088]
  TRUGW13939_09063: uncharacterized protein [K14009]
  TRUGW13939_07175: uncharacterized protein [K13989]
  TRUGW13939_03429: uncharacterized protein [K24348]
  TRUGW13939_08376: uncharacterized protein [K14012]
  TRUGW13939_05421: uncharacterized protein [K13525]
  TRUGW13939_00335: uncharacterized protein [K14015]
  TRUGW13939_07867: uncharacterized protein [K14016]
  TRUGW13939_01067: uncharacterized protein [K03283]
  TRUGW13939_11471: uncharacterized protein [K03283]
  TRUGW13939_00448: uncharacterized protein [K09503]
  TRUGW13939_05026: uncharacterized protein [K09503]
  TRUGW13939_03379: uncharacterized protein [K09518]
  TRUGW13939_00076: uncharacterized protein [K04079]
  TRUGW13939_07163: uncharacterized protein [K09562]
  TRUGW13939_09135: uncharacterized protein [K13993]
  TRUGW13939_10497: uncharacterized protein [K13993]
  TRUGW13939_11591: uncharacterized protein [K13719; EC 3.1.2.-]
  TRUGW13939_10690: uncharacterized protein [K14018]
  TRUGW13939_07999: uncharacterized protein [K10839]
  TRUGW13939_06612: uncharacterized protein [K04523]
  TRUGW13939_00859: uncharacterized protein [K01456; EC 3.5.1.52]
  TRUGW13939_03375: uncharacterized protein [K10597; EC 2.3.2.27]
  TRUGW13939_04994: uncharacterized protein [K08860; EC 2.7.11.1]
  TRUGW13939_04090: uncharacterized protein [K03237]
  TRUGW13939_01484: uncharacterized protein [K08852; EC 2.7.11.1, 3.1.26.-]
  TRUGW13939_06244: uncharacterized protein [K10661; EC 2.3.2.27]
  TRUGW13939_04972: uncharacterized protein [K10578; EC 2.3.2.23]
  TRUGW13939_02009: uncharacterized protein [K04554; EC 2.3.2.23]
  TRUGW13939_11702: uncharacterized protein [K10575; EC 2.3.2.23]
  TRUGW13939_08296: uncharacterized protein [K04555; EC 2.3.2.23]
  TRUGW13939_07768: uncharacterized protein [K14022]
  TRUGW13939_01189: uncharacterized protein [K10601; EC 2.3.2.27]
  TRUGW13939_07773: uncharacterized protein [K09561; EC 2.3.2.27]
  TRUGW13939_11238: uncharacterized protein [K06689; EC 2.3.2.23]
  TRUGW13939_07977: uncharacterized protein [K03868; EC 2.3.2.32]
  TRUGW13939_09474: uncharacterized protein [K03347]
  TRUGW13939_08000: uncharacterized protein [K03094]
